Organism: Triticum turgidum
Source: MapMan bin assignment (PLAZA 5.0)

Genes assigned to this bin (2):
- TRITD1Av1G026240
- TRITD1Bv1G035190

MapMan bin: Chromatin organisation > post-translational histone modification > histone lysine methylation > histone methylation reader activities > histone H3K9 methylation reader (AGDP1)
Identifier: 12.3.3.9.1
Parent bin: Chromatin organisation > post-translational histone modification > histone lysine methylation > histone methylation reader activities
